Valine, leucine and isoleucine degradation - Drosophila grimshawi
KEGG pathway dgr00280
Organism: Drosophila grimshawi (Eukaryotes > Animals > Insects > Diptera)
Projected from a reference pathway through KEGG orthologs, so not all of it need apply to this organism.
Class: Metabolism > Amino acid metabolism

## Leucine degradation, leucine => acetoacetate + acetyl-CoA (module M00036, complete in this genome)
1. L-Leucine <=> 4-Methyl-2-oxopentanoate. L-Leucine + 2-Oxoglutarate <=> 4-Methyl-2-oxopentanoate + L-Glutamate (R01090, EC 2.6.1.42). Catalysed by branched-chain amino acid aminotransferase: Bcat (6565593).
2. 4-Methyl-2-oxopentanoate + Enzyme N6-(lipoyl)lysine => [Dihydrolipoyllysine-residue (2-methylpropanoyl)transferase] S-(3-methylbutanoyl)dihydrolipoyllysine. 4-Methyl-2-oxopentanoate + Thiamin diphosphate <=> 3-Methyl-1-hydroxybutyl-ThPP + CO2 (R07601, EC 1.2.4.4). Catalysed by 2-oxoisovalerate dehydrogenase E1 component subunit alpha: BckdhA (6563019); 2-oxoisovalerate dehydrogenase E1 component subunit beta: BckdhB (6566428). Then: 3-Methyl-1-hydroxybutyl-ThPP + Enzyme N6-(lipoyl)lysine <=> [Dihydrolipoyllysine-residue (2-methylpropanoyl)transferase] S-(3-methylbutanoyl)dihydrolipoyllysine + Thiamin diphosphate (R07602, EC 1.2.4.4). Catalysed by 2-oxoisovalerate dehydrogenase E1 component subunit alpha: BckdhA; 2-oxoisovalerate dehydrogenase E1 component subunit beta: BckdhB.
3. [Dihydrolipoyllysine-residue (2-methylpropanoyl)transferase] S-(3-methylbutanoyl)dihydrolipoyllysine => 3-Methylbutanoyl-CoA + Enzyme N6-(dihydrolipoyl)lysine. 3-Methylbutanoyl-CoA + Enzyme N6-(dihydrolipoyl)lysine <=> CoA + [Dihydrolipoyllysine-residue (2-methylpropanoyl)transferase] S-(3-methylbutanoyl)dihydrolipoyllysine (R04097, EC 2.3.1.168). Catalysed by 2-oxoisovalerate dehydrogenase E2 component (dihydrolipoyl transacylase): Dbct (6565606).
4. Enzyme N6-(dihydrolipoyl)lysine => Enzyme N6-(lipoyl)lysine. Enzyme N6-(dihydrolipoyl)lysine + NAD+ <=> Enzyme N6-(lipoyl)lysine + NADH + H+ (R07618, EC 1.8.1.4). Catalysed by dihydrolipoyl dehydrogenase: 6558017.
5. From the product of step 3: 3-Methylbutanoyl-CoA => 3-Methylcrotonyl-CoA. 3-Methylbutanoyl-CoA + FAD <=> 3-Methylcrotonyl-CoA + FADH2 (R04095, EC 1.3.8.4, 1.3.8.7). Catalysed by acyl-CoA dehydrogenase: Mcad (6559021); isovaleryl-CoA dehydrogenase: 6570416.
6. 3-Methylcrotonyl-CoA => 3-Methylglutaconyl-CoA. ATP + 3-Methylcrotonyl-CoA + HCO3- <=> ADP + Orthophosphate + 3-Methylglutaconyl-CoA (R04138, EC 6.4.1.4). Catalysed by 3-methylcrotonyl-CoA carboxylase alpha subunit: Mccc1 (6569698); 3-methylcrotonyl-CoA carboxylase beta subunit: Mccc2 (6559385).
7. 3-Methylglutaconyl-CoA <=> (S)-3-Hydroxy-3-methylglutaryl-CoA. (S)-3-Hydroxy-3-methylglutaryl-CoA <=> 3-Methylglutaconyl-CoA + H2O (R02085, EC 4.2.1.18). Catalysed by methylglutaconyl-CoA hydratase: 6568920.
8. (S)-3-Hydroxy-3-methylglutaryl-CoA => Acetoacetate. (S)-3-Hydroxy-3-methylglutaryl-CoA <=> Acetyl-CoA + Acetoacetate (R01360, EC 4.1.3.4). Catalysed by hydroxymethylglutaryl-CoA lyase: 6567021.

## Further reactions
- 3-Methyl-2-oxobutanoic acid + Thiamin diphosphate => 2-Methyl-1-hydroxypropyl-ThPP. 3-Methyl-2-oxobutanoic acid + Thiamin diphosphate <=> 2-Methyl-1-hydroxypropyl-ThPP + CO2 (R07599, EC 1.2.4.4). Catalysed by 2-oxoisovalerate dehydrogenase E1 component subunit alpha: BckdhA; 2-oxoisovalerate dehydrogenase E1 component subunit beta: BckdhB.
- 2-Methyl-1-hydroxypropyl-ThPP + Enzyme N6-(lipoyl)lysine <=> [Dihydrolipoyllysine-residue (2-methylpropanoyl)transferase] S-(2-methylpropanoyl)dihydrolipoyllysine + Thiamin diphosphate (R07600, EC 1.2.4.4). Catalysed by 2-oxoisovalerate dehydrogenase E1 component subunit alpha: BckdhA; 2-oxoisovalerate dehydrogenase E1 component subunit beta: BckdhB.
- (S)-3-Methyl-2-oxopentanoic acid + Thiamin diphosphate => 2-Methyl-1-hydroxybutyl-ThPP. (S)-3-Methyl-2-oxopentanoic acid + Thiamin diphosphate <=> 2-Methyl-1-hydroxybutyl-ThPP + CO2 (R07603, EC 1.2.4.4). Catalysed by 2-oxoisovalerate dehydrogenase E1 component subunit alpha: BckdhA; 2-oxoisovalerate dehydrogenase E1 component subunit beta: BckdhB.
- Enzyme N6-(lipoyl)lysine + 2-Methyl-1-hydroxybutyl-ThPP => [Dihydrolipoyllysine-residue (2-methylpropanoyl)transferase] S-(2-methylbutanoyl)dihydrolipoyllysine + Thiamin diphosphate. 2-Methyl-1-hydroxybutyl-ThPP + Enzyme N6-(lipoyl)lysine <=> [Dihydrolipoyllysine-residue (2-methylpropanoyl)transferase] S-(2-methylbutanoyl)dihydrolipoyllysine + Thiamin diphosphate (R07604, EC 1.2.4.4). Catalysed by 2-oxoisovalerate dehydrogenase E1 component subunit alpha: BckdhA; 2-oxoisovalerate dehydrogenase E1 component subunit beta: BckdhB.
- [Dihydrolipoyllysine-residue (2-methylpropanoyl)transferase] S-(2-methylbutanoyl)dihydrolipoyllysine => (S)-2-Methylbutanoyl-CoA + Enzyme N6-(dihydrolipoyl)lysine. (S)-2-Methylbutanoyl-CoA + Enzyme N6-(dihydrolipoyl)lysine <=> CoA + [Dihydrolipoyllysine-residue (2-methylpropanoyl)transferase] S-(2-methylbutanoyl)dihydrolipoyllysine (R03174, EC 2.3.1.168). Catalysed by 2-oxoisovalerate dehydrogenase E2 component (dihydrolipoyl transacylase): Dbct.
- (S)-2-Methylbutanoyl-CoA => 2-Methylbut-2-enoyl-CoA. (S)-2-Methylbutanoyl-CoA + Acceptor <=> 2-Methylbut-2-enoyl-CoA + Reduced acceptor (R03172, EC 1.3.8.1, 1.3.8.5, 1.3.8.7). Catalysed by butyryl-CoA dehydrogenase: Arc42 (6567774), 6568364; acyl-CoA dehydrogenase: Mcad; short-chain 2-methylacyl-CoA dehydrogenase: 6557827.
- 2-Methylbut-2-enoyl-CoA => (2S,3S)-3-Hydroxy-2-methylbutanoyl-CoA. (2S,3S)-3-Hydroxy-2-methylbutanoyl-CoA <=> 2-Methylbut-2-enoyl-CoA + H2O (R04204, EC 4.2.1.17). Catalysed by enoyl-CoA hydratase: Echs1 (6560501); enoyl-CoA hydratase / long-chain 3-hydroxyacyl-CoA dehydrogenase: Mtpalpha (6561593).
- (2S,3S)-3-Hydroxy-2-methylbutanoyl-CoA <=> 2-Methylacetoacetyl-CoA. (2S,3S)-3-Hydroxy-2-methylbutanoyl-CoA + NAD+ <=> 2-Methylacetoacetyl-CoA + NADH + H+ (R04203, EC 1.1.1.178, 1.1.1.35). Catalysed by 3-hydroxyacyl-CoA dehydrogenase / 3-hydroxy-2-methylbutyryl-CoA dehydrogenase: scu (6565878).
- 2-Methylacetoacetyl-CoA => Propanoyl-CoA + Acetyl-CoA. Propanoyl-CoA + Acetyl-CoA <=> CoA + 2-Methylacetoacetyl-CoA (R00927, EC 2.3.1.16). Catalysed by acetyl-CoA acyltransferase 2: yip2 (6562428); acetyl-CoA acyltransferase: Mtpbeta (6559984).
- Acetyl-CoA <=> Acetoacetyl-CoA. 2 Acetyl-CoA <=> CoA + Acetoacetyl-CoA (R00238, EC 2.3.1.16, 2.3.1.9). Catalysed by acetyl-CoA C-acetyltransferase: Acat2 (6556883), Acat1 (6569245); acetyl-CoA acyltransferase 2: yip2; acetyl-CoA acyltransferase: Mtpbeta.
- Acetyl-CoA + Acetoacetyl-CoA => (S)-3-Hydroxy-3-methylglutaryl-CoA. (S)-3-Hydroxy-3-methylglutaryl-CoA + CoA <=> Acetyl-CoA + H2O + Acetoacetyl-CoA (R01978, EC 2.3.3.10). Catalysed by hydroxymethylglutaryl-CoA synthase: 6561315.
- [Dihydrolipoyllysine-residue (2-methylpropanoyl)transferase] S-(2-methylpropanoyl)dihydrolipoyllysine => 2-Methylpropanoyl-CoA + Enzyme N6-(dihydrolipoyl)lysine. 2-Methylpropanoyl-CoA + Enzyme N6-(dihydrolipoyl)lysine <=> CoA + [Dihydrolipoyllysine-residue (2-methylpropanoyl)transferase] S-(2-methylpropanoyl)dihydrolipoyllysine (R02662, EC 2.3.1.168). Catalysed by 2-oxoisovalerate dehydrogenase E2 component (dihydrolipoyl transacylase): Dbct.
- 2-Methylpropanoyl-CoA => 2-Methylprop-2-enoyl-CoA. 2-Methylpropanoyl-CoA + Acceptor <=> 2-Methylprop-2-enoyl-CoA + Reduced acceptor (R02661, EC 1.3.8.1, 1.3.8.5, 1.3.8.7). Catalysed by butyryl-CoA dehydrogenase: Arc42, 6568364; acyl-CoA dehydrogenase: Mcad; short-chain 2-methylacyl-CoA dehydrogenase: 6557827.
- 2-Methylprop-2-enoyl-CoA => (S)-3-Hydroxyisobutyryl-CoA. 2-Methylprop-2-enoyl-CoA + H2O <=> (S)-3-Hydroxyisobutyryl-CoA (R04224, EC 4.2.1.17). Catalysed by enoyl-CoA hydratase: Echs1; enoyl-CoA hydratase / long-chain 3-hydroxyacyl-CoA dehydrogenase: Mtpalpha.
- (S)-3-Hydroxyisobutyryl-CoA => (S)-3-Hydroxyisobutyrate. (S)-3-Hydroxyisobutyryl-CoA + H2O <=> CoA + (S)-3-Hydroxyisobutyrate (R05064, EC 3.1.2.4). Catalysed by 3-hydroxyisobutyryl-CoA hydrolase: Hibch (6568518).
- (S)-3-Hydroxyisobutyrate <=> (S)-Methylmalonate semialdehyde. (S)-3-Hydroxyisobutyrate + NAD+ <=> (S)-Methylmalonate semialdehyde + NADH + H+ (R05066, EC 1.1.1.31). Catalysed by 3-hydroxyisobutyrate/3-hydroxypropionate dehydrogenase: 6559410.
- (S)-Methylmalonate semialdehyde => Methylmalonate. (S)-Methylmalonate semialdehyde + NAD+ + H2O <=> Methylmalonate + NADH + H+ (R03869, EC 1.2.1.3). Catalysed by aldehyde dehydrogenase (NAD+): 6564138, 6566642, Aldh (6566864); aldehyde dehydrogenase family 7 member A1: Aldh7A1 (6558232).
- Methylmalonate => (R)-Methylmalonyl-CoA. Methylmalonate + CoA + ATP <=> (R)-Methylmalonyl-CoA + AMP + Diphosphate (R03383, EC 6.2.1.-). Catalysed by malonyl-CoA/methylmalonyl-CoA synthetase: Acsf3 (6565671).
- 3-Methylcrotonyl-CoA <=> 3-Hydroxyisovaleryl-CoA. 3-Hydroxyisovaleryl-CoA <=> 3-Methylcrotonyl-CoA + H2O (R04137, EC 4.2.1.17). Catalysed by enoyl-CoA hydratase: Echs1; enoyl-CoA hydratase / long-chain 3-hydroxyacyl-CoA dehydrogenase: Mtpalpha.
- Acetoacetate <=> Acetoacetyl-CoA. Succinyl-CoA + Acetoacetate <=> Succinate + Acetoacetyl-CoA (R00410, EC 2.8.3.5). Catalysed by 3-oxoacid CoA-transferase: SCOT (6558257).
- L-Valine <=> 3-Methyl-2-oxobutanoic acid. L-Valine + 2-Oxoglutarate <=> 3-Methyl-2-oxobutanoic acid + L-Glutamate (R01214, EC 2.6.1.42). Catalysed by branched-chain amino acid aminotransferase: Bcat.
- (R)-3-Amino-2-methylpropanoate <=> 2-Methyl-3-oxopropanoate. (R)-3-Amino-2-methylpropanoate + Pyruvate <=> 2-Methyl-3-oxopropanoate + L-Alanine (R02050, EC 2.6.1.40). Catalysed by alanine-glyoxylate transaminase / (R)-3-amino-2-methylpropionate-pyruvate transaminase: 6557381.
- 2-Methyl-3-oxopropanoate => Propanoyl-CoA. 2-Methyl-3-oxopropanoate + CoA + NAD+ <=> Propanoyl-CoA + CO2 + NADH + H+ (R00922, EC 1.2.1.27). Catalysed by malonate-semialdehyde dehydrogenase (acetylating) / methylmalonate-semialdehyde dehydrogenase: 6566291.
- L-Isoleucine <=> (S)-3-Methyl-2-oxopentanoic acid. L-Isoleucine + 2-Oxoglutarate <=> (S)-3-Methyl-2-oxopentanoic acid + L-Glutamate (R02199, EC 2.6.1.42). Catalysed by branched-chain amino acid aminotransferase: Bcat.
- L-3-Aminoisobutanoate <=> (S)-Methylmalonate semialdehyde. L-3-Aminoisobutanoate + 2-Oxoglutarate <=> (S)-Methylmalonate semialdehyde + L-Glutamate (R04188, EC 2.6.1.22). Catalysed by 4-aminobutyrate aminotransferase / (S)-3-amino-2-methylpropionate transaminase: Gabat (6558046).

## Modules complete in this genome
- Leucine degradation, leucine => acetoacetate + acetyl-CoA (M00036)
